CTP biosynthesis via salvage pathway in Tenacibaculum skagerrakense

Class: Pyrimidine metabolism. Proteins placed by automatic annotation (unreviewed entries).

Sub-pathway: CTP from cytidine
Step 1 of 3: uridine/cytidine kinase (EC 2.7.1.48). Genes: EV195_11082 (A0A4R2NMP6)
  uridine + ATP = UMP + ADP + H(+) [RHEA:16825]
  cytidine + ATP = CMP + ADP + H(+) [RHEA:24674]
